Pathway: Glutathione metabolism - Thermaerobacter sp. FW80
KEGG pathway thef00480
Organism: Thermaerobacter sp. FW80 (Prokaryotes > Bacteria > Clostridia > Thermaerobacter)
Projected from a reference pathway through KEGG orthologs, so not all of it need apply to this organism.
Class: Metabolism > Metabolism of other amino acids

## Reactions
- 5-Oxoproline => L-Glutamate. ATP + 5-Oxoproline + 2 H2O <=> ADP + Orthophosphate + L-Glutamate (R00251, EC 3.5.2.9). Catalysed by 5-oxoprolinase (ATP-hydrolysing) subunit A: E1B22_00800.
- Glutathione => Cys-Gly + L-Glutamate. Glutathione + H2O <=> Cys-Gly + L-Glutamate (R00494, EC 3.4.19.13). Catalysed by gamma-glutamyltranspeptidase / glutathione hydrolase: E1B22_11005.
- Cys-Gly => Glycine + L-Cysteine. Cys-Gly + H2O <=> L-Cysteine + Glycine (R00899, EC 3.4.11.1). Catalysed by leucyl aminopeptidase: E1B22_09010.
- Glutathione + L-Amino acid => (5-L-Glutamyl)-L-amino acid + Cys-Gly. Glutathione + L-Amino acid <=> Cys-Gly + (5-L-Glutamyl)-L-amino acid (R01262, EC 2.3.2.2). Catalysed by gamma-glutamyltranspeptidase / glutathione hydrolase: E1B22_11005.
- R-S-Glutathione => R-S-Cysteinylglycine + L-Glutamate. R-S-Glutathione + H2O <=> R-S-Cysteinylglycine + L-Glutamate (R03916, EC 2.3.2.2). Catalysed by gamma-glutamyltranspeptidase / glutathione hydrolase: E1B22_11005.
- R-S-Cysteinylglycine => S-Substituted L-cysteine + Glycine. R-S-Cysteinylglycine + H2O <=> S-Substituted L-cysteine + Glycine (R04951, EC 3.4.11.1). Catalysed by leucyl aminopeptidase: E1B22_09010.
- NADP+ => NADPH. Isocitrate + NADP+ <=> 2-Oxoglutarate + CO2 + NADPH + H+ (R00267, EC 1.1.1.42). Catalysed by isocitrate dehydrogenase: E1B22_11935.
- Putrescine => Spermidine. S-Adenosylmethioninamine + Putrescine <=> 5'-Methylthioadenosine + Spermidine (R01920, EC 2.5.1.16). Catalysed by spermidine synthase: speE (E1B22_02855), speE (E1B22_03485).
- Cadaverine => Aminopropylcadaverine. S-Adenosylmethioninamine + Cadaverine <=> 5'-Methylthioadenosine + Aminopropylcadaverine (R08359, EC 2.5.1.16). Catalysed by spermidine synthase: speE.

## Compounds on the reference map, across all species
NADPH; NADP+; Acetyl-CoA; L-Glutamate; Glycine; Glutathione; Ascorbate; L-Ornithine; L-Cysteine; Glutathione disulfide; Putrescine; L-Amino acid; Spermidine; gamma-L-Glutamyl-L-cysteine; Spermine; RX; Cys-Gly; Cadaverine; 5-Oxoproline; Trypanothione; R-S-Glutathione; Trypanothione disulfide; Bis-gamma-glutamylcystine; (5-L-Glutamyl)-L-amino acid; Dehydroascorbate; S-Substituted L-cysteine; S-Substituted N-acetyl-L-cysteine; R-S-Cysteinylglycine; Glutathionylspermidine; Glutathionylspermine; Bis(glutathionyl)spermine; Bis(glutathionyl)spermine disulfide; Aminopropylcadaverine; Glutathionylaminopropylcadaverine; Homotrypanothione; Homotrypanothione disulfide; Tryparedoxin; Tryparedoxin disulfide

## Related pathways
- Arginine biosynthesis; Alanine, aspartate and glutamate metabolism; Cysteine and methionine metabolism; Taurine and hypotaurine metabolism; Cyanoamino acid metabolism
